L-methionine biosynthesis via de novo pathway in Tatumella ptyseos ATCC 33301

Class: Amino-acid biosynthesis. Proteins placed by automatic annotation (unreviewed entries).

Sub-pathway: L-homoserine from L-aspartate
Step 1 of 3: aspartate kinase (EC 2.7.2.4). Genes: GTPT_0882 (A0A085JKE7)
  L-aspartate + ATP = 4-phospho-L-aspartate + ADP [RHEA:23776]
Step 1 of 3: aspartate kinase (EC 2.7.2.4); homoserine dehydrogenase (EC 1.1.1.3). Genes: thrA (GTPT_1124, A0A085JJE5), metL (GTPT_0667, A0A085JNA9)
  L-aspartate + ATP = 4-phospho-L-aspartate + ADP [RHEA:23776]
  L-homoserine + NAD(+) = L-aspartate 4-semialdehyde + NADH + H(+) [RHEA:15757]
  L-homoserine + NADP(+) = L-aspartate 4-semialdehyde + NADPH + H(+) [RHEA:15761]
Step 2 of 3: aspartate-semialdehyde dehydrogenase (EC 1.2.1.11). Genes: asd (GTPT_0440, A0A085JP70)
  L-aspartate 4-semialdehyde + phosphate + NADP(+) = 4-phospho-L-aspartate + NADPH + H(+) [RHEA:24284]

Sub-pathway: L-methionine from L-homocysteine (MetE route)
Step 1 of 1: 5-methyltetrahydropteroyltriglutamate--homocysteine S-methyltransferase (EC 2.1.1.14). Genes: metE (GTPT_0835, A0A085JLA5)
  5-methyltetrahydropteroyltri-L-glutamate + L-homocysteine = tetrahydropteroyltri-L-glutamate + L-methionine [RHEA:21196]

Sub-pathway: O-succinyl-L-homoserine from L-homoserine
Step 1 of 1: homoserine O-succinyltransferase (EC 2.3.1.46). Genes: metA (GTPT_0862, A0A085JKC8)
  L-homoserine + succinyl-CoA = O-succinyl-L-homoserine + CoA [RHEA:22008]
